# Protein biosynthesis > ribosome biogenesis > large ribosomal subunit (LSU) > LSU proteome > component RPP2

Organism: Chara braunii
Source: MapMan bin assignment (PLAZA 5.0)

Genes assigned to this bin (3):
- CBR_g49008
- CBR_g49655
- CBR_g53700

Identifier: 17.1.2.1.47
Parent bin: Protein biosynthesis > ribosome biogenesis > large ribosomal subunit (LSU) > LSU proteome
